# Coenzyme metabolism > tetrapyrrol biosynthesis > protoporphyrin IX formation > uroporphyrinogen III decarboxylase

Organism: Ananas comosus
Source: MapMan bin assignment (PLAZA 5.0)

Genes assigned to this bin (2):
- Aco001626
- Aco006811

Identifier: 7.12.4.1
Parent bin: Coenzyme metabolism > tetrapyrrol biosynthesis > protoporphyrin IX formation
